methyl ketone biosynthesis (engineered) in Laminaria digitata
Subsystem of phaeogem Laminaria digitata MALE, a genome-scale metabolic model of Laminaria digitata. It holds 4 reactions and 82 genes.

1. acyl-CoA oxidase
   a 2,3,4-saturated fatty acyl CoA + dioxygen => a (2E)-2-enoyl-CoA + hydrogen peroxide  (cytosol)
   Genes: (L_digitata_M_contig44739_1_1) or (L_digitata_M_contig30249_1_1 and L_digitata_M_contig101100_1_1) or (L_digitata_M_contig30249_1_1 and L_digitata_M_contig101100_1_1 and L_digitata_M_contig48603_1_1) or (L_digitata_M_contig52417_2_1) or (L_digitata_M_contig102433_1_1) or (L_digitata_M_contig48603_1_1) or (L_digitata_M_contig50562_1_1) or (L_digitata_M_contig96531_1_1) or (L_digitata_M_contig30249_1_1) or (L_digitata_M_contig30249_2_1 and L_digitata_M_contig22025_2_1 and L_digitata_M_contig122854_1_1) or (L_digitata_M_contig53780_2_1) or (L_digitata_M_contig101100_1_1) or (L_digitata_M_contig20844_1_1) or (L_digitata_M_contig44739_1_1 and L_digitata_M_contig50562_1_1)

2. (3S)-3-hydroxyacyl-CoA hydro-lyase
   a (2E)-2-enoyl-CoA + H2O => a 2,3,4-saturated (3S)-3-hydroxyacyl-CoA  (cytosol)
   Genes: (L_digitata_M_contig142936_1_1 and L_digitata_M_contig68402_1_1 and L_digitata_M_contig141759_1_1) or (L_digitata_M_contig3743_2_1) or (L_digitata_M_contig24170_4_1) or (L_digitata_M_contig42538_1_1 and L_digitata_M_contig68791_1_1 and L_digitata_M_contig76223_1_1 and L_digitata_M_contig68954_2_1) or (L_digitata_M_contig3216_8_1) or (L_digitata_M_contig122043_1_1 and L_digitata_M_contig3216_8_1 and L_digitata_M_contig114451_1_1 and L_digitata_M_contig105625_1_1 and L_digitata_M_contig7837_1_1 and L_digitata_M_contig72011_1_1) or (L_digitata_M_contig122043_1_1 and L_digitata_M_contig3216_8_1 and L_digitata_M_contig114451_1_1 and L_digitata_M_contig105625_1_1 and L_digitata_M_contig7837_1_1) or (L_digitata_M_contig68954_2_1) or (L_digitata_M_contig103382_1_1 and L_digitata_M_contig90675_1_1) or (L_digitata_M_contig22025_2_1 and L_digitata_M_contig123222_1_1 and L_digitata_M_contig122854_1_1 and L_digitata_M_contig30249_2_1 and L_digitata_M_contig115545_1_1 and L_digitata_M_contig137353_1_1 and L_digitata_M_contig96531_1_1) or (L_digitata_M_contig136550_1_1) or (L_digitata_M_contig10448_3_1) or (L_digitata_M_contig56256_1_1 and L_digitata_M_contig136765_1_1) or (L_digitata_M_contig56256_1_1) or (L_digitata_M_contig101374_1_1 and L_digitata_M_contig145217_1_1) or (L_digitata_M_contig125116_2_1) or (L_digitata_M_contig72011_1_1) or (L_digitata_M_contig86426_1_1 and L_digitata_M_contig84341_1_1) or (L_digitata_M_contig3245_1_1) or (L_digitata_M_contig18250_1_1) or (L_digitata_M_contig28007_1_1) or (L_digitata_M_contig70377_1_1 and L_digitata_M_contig21824_1_1) or (L_digitata_M_contig122854_1_1) or (L_digitata_M_contig131191_1_1) or (L_digitata_M_contig110448_1_1) or (L_digitata_M_contig93159_1_1 and L_digitata_M_contig137155_1_1) or (L_digitata_M_contig99534_1_1) or (L_digitata_M_contig111310_2_1 and L_digitata_M_contig45298_2_1 and L_digitata_M_contig145626_1_1) or (L_digitata_M_contig58775_2_1) or (L_digitata_M_contig100502_1_1) or (L_digitata_M_contig41699_2_1 and L_digitata_M_contig106400_2_1) or (L_digitata_M_contig72731_2_1 and L_digitata_M_contig148759_1_1 and L_digitata_M_contig85503_1_1) or (L_digitata_M_contig105625_1_1 and L_digitata_M_contig122043_1_1 and L_digitata_M_contig114451_1_1) or (L_digitata_M_contig42538_1_1) or (L_digitata_M_contig119586_1_1 and L_digitata_M_contig121635_1_1 and L_digitata_M_contig148538_1_1 and L_digitata_M_contig75234_1_1) or (L_digitata_M_contig70377_1_1 and L_digitata_M_contig21824_1_1 and L_digitata_M_contig136765_1_1 and L_digitata_M_contig3245_1_1 and L_digitata_M_contig56256_1_1) or (L_digitata_M_contig116715_1_1) or (L_digitata_M_contig122780_1_1) or (L_digitata_M_contig72879_2_1) or (L_digitata_M_contig153714_1_1) or (L_digitata_M_contig61117_2_1) or (L_digitata_M_contig100610_1_1)

3. 3-hydroxyacyl-CoA dehydrogenase
   a 2,3,4-saturated (3S)-3-hydroxyacyl-CoA + NAD+ => a 2,3,4-saturated 3-oxoacyl-CoA + NADH + H+  (cytosol)
   Genes: (L_digitata_M_contig2174_1_1) or (L_digitata_M_contig122043_1_1 and L_digitata_M_contig3216_8_1 and L_digitata_M_contig114451_1_1 and L_digitata_M_contig105625_1_1 and L_digitata_M_contig7837_1_1) or (L_digitata_M_contig33861_1_1) or (L_digitata_M_contig68954_2_1) or (L_digitata_M_contig3216_8_1) or (L_digitata_M_contig122854_1_1) or (L_digitata_M_contig110448_1_1) or (L_digitata_M_contig131191_1_1) or (L_digitata_M_contig142025_1_1) or (L_digitata_M_contig81501_1_1) or (L_digitata_M_contig99534_1_1) or (L_digitata_M_contig111310_2_1 and L_digitata_M_contig45298_2_1 and L_digitata_M_contig145626_1_1) or (L_digitata_M_contig122043_1_1 and L_digitata_M_contig3216_8_1 and L_digitata_M_contig114451_1_1 and L_digitata_M_contig105625_1_1 and L_digitata_M_contig7837_1_1 and L_digitata_M_contig72011_1_1) or (L_digitata_M_contig8633_1_2) or (L_digitata_M_contig3245_1_1) or (L_digitata_M_contig18250_1_1) or (L_digitata_M_contig2576_1_1) or (L_digitata_M_contig70377_1_1 and L_digitata_M_contig21824_1_1) or (L_digitata_M_contig105625_1_1 and L_digitata_M_contig122043_1_1 and L_digitata_M_contig114451_1_1) or (L_digitata_M_contig42538_1_1) or (L_digitata_M_contig42538_1_1 and L_digitata_M_contig68791_1_1 and L_digitata_M_contig76223_1_1 and L_digitata_M_contig68954_2_1) or (L_digitata_M_contig45298_2_1 and L_digitata_M_contig33861_1_1 and L_digitata_M_contig131191_1_1 and L_digitata_M_contig145626_1_1 and L_digitata_M_contig111310_2_1) or (L_digitata_M_contig70377_1_1 and L_digitata_M_contig21824_1_1 and L_digitata_M_contig136765_1_1 and L_digitata_M_contig3245_1_1 and L_digitata_M_contig56256_1_1) or (L_digitata_M_contig111310_2_1 and L_digitata_M_contig45298_2_1 and L_digitata_M_contig131191_1_1 and L_digitata_M_contig145626_1_1) or (L_digitata_M_contig72011_1_1) or (L_digitata_M_contig22025_2_1 and L_digitata_M_contig123222_1_1 and L_digitata_M_contig122854_1_1 and L_digitata_M_contig30249_2_1 and L_digitata_M_contig115545_1_1 and L_digitata_M_contig137353_1_1 and L_digitata_M_contig96531_1_1) or (L_digitata_M_contig37386_1_1) or (L_digitata_M_contig56256_1_1) or (L_digitata_M_contig136550_1_1) or (L_digitata_M_contig106935_2_1) or (L_digitata_M_contig72879_2_1) or (L_digitata_M_contig136550_2_1) or (L_digitata_M_contig57459_1_1)

4. RXN-13248
   a 3-oxoacid + H+ => a methyl ketone + CO2  (cytosol)